Organism: Aeromonas hydrophila subsp. hydrophila ATCC 7966. Proteins placed by automatic annotation (unreviewed entries).

Member: pyruvate, water dikinase (EC 2.7.9.2). Genes: ppsA (AHA_2691, A0KLP8)
  pyruvate + ATP + H2O = phosphoenolpyruvate + AMP + phosphate + 2 H(+) [RHEA:11364]
Member: triose-phosphate isomerase (EC 5.3.1.1). Genes: tpiA-1 (AHA_2382, A0KKV4), tpiA-2 (AHA_3309, A0KNE7)
  D-glyceraldehyde 3-phosphate = dihydroxyacetone phosphate [RHEA:18585]
Member: phosphoenolpyruvate carboxykinase (ATP) (EC 4.1.1.49). Genes: pckA (AHA_0565, A0KFS2)
  oxaloacetate + ATP = phosphoenolpyruvate + ADP + CO2 [RHEA:18617]

Pathway: gluconeogenesis (carbohydrate biosynthesis) in Aeromonas hydrophila subsp. hydrophila ATCC 7966.
